One subsystem of Gut microbiome atlas model msp_1152, a genome-scale metabolic model of unclassified Sutterellaceae (metagenomic species pangenome msp_1152): 3 reactions.
The model file names no subsystems; reactions are grouped by the subsystem or pathway that their identifiers have in BiGG, VMH, KEGG or MetaCyc, so a group may be only a fragment of its pathway.

1. (S)-malate:NAD+ oxidoreductase, EC 1.1.1.37
   NAD + L-Malate <-> NADH + Oxaloacetate + H+  (cytosol)

2. (S)-Malate hydro-lyase, EC 4.2.1.2
   L-Malate <-> H2O + Fumarate  (cytosol)

3. Succinate:ubiquinone oxidoreductase, EC 1.3.5.1
   Succinate + Q <-> Fumarate + QH2  (cytosol)

Subsystem: Citrate cycle (TCA cycle)